Pathway: Longevity regulating pathway - Molossus molossus (Pallas's mastiff bat)
KEGG pathway mmf04211
Organism: Molossus molossus (Pallas's mastiff bat) (Eukaryotes > Animals > Mammals > Chiroptera)
Projected from a reference pathway through KEGG orthologs, so not all of it need apply to this organism.
Class: Organismal Systems > Aging

Interactions and regulation (reference wiring, genes placed by orthology)
* Key: -> activation, -| inhibition, => induced expression, =| repressed expression, --- binding, -+- dissociation, ..> indirect effect, -/- lost interaction, ... state change.
* KL -| INSR; IRS1/IRS2/IRS4
* INSR -> IRS1/IRS2/IRS4
* IRS1/IRS2/IRS4 -> PIK3CA group (PIK3CA, PIK3CD, PIK3CB, PIK3R2, PIK3R1, 118626685 [PIK3R1_2_3])
* PIK3CA group -> Phosphatidylinositol-3,4,5-trisphosphate
* Phosphatidylinositol-3,4,5-trisphosphate -> AKT1 group (AKT1, AKT2, AKT3, 118619617 [AKT])
* AKT1 group -> ADCY1 group (ADCY1, ADCY2, ADCY3, ADCY4, ADCY5, ADCY6, ADCY7, ADCY8, ADCY9)
* AKT1 group -> MTOR/RPTOR/AKT1S1 (phosphorylation)
* AKT1 group -| the complex of TSC2 + TSC1
* AKT1 group -| FOXO1/FOXO3 (phosphorylation)
* ADCY1 group -> 3',5'-Cyclic AMP
* 3',5'-Cyclic AMP -> PRKACA/PRKACB
* PRKACA/PRKACB -| FOXO1/FOXO3 (phosphorylation)
* PRKACA/PRKACB => EHMT2/EHMT1
* FOXO1/FOXO3 => SOD2; CAT; ATG5
* the complex of TSC2 + TSC1 -| RHEB
* RHEB -> MTOR/RPTOR/AKT1S1
* MTOR/RPTOR/AKT1S1 -> RPS6KB2/RPS6KB1 (phosphorylation)
* MTOR/RPTOR/AKT1S1 -| the complex of ULK1 + RB1CC1 + ATG13 + ATG101; EIF4EBP1 (phosphorylation)
* EIF4EBP1 -| EIF4E group (EIF4E, EIF4E1B, EIF4E2, 118627662 [EIF4E])
* INS -> INSR
* IGF1 -> IGF1R
* IGF1R -> HRAS/KRAS/NRAS
* HRAS/KRAS/NRAS -> PIK3CA group
* KL -| IGF1R
* Sirolimus -> MTOR/RPTOR/AKT1S1
* ADIPOQ -> ADIPOR2/ADIPOR1/118620738 [ADIPOR]
* ADIPOR2/ADIPOR1/118620738 [ADIPOR] -> APPL1
* APPL1 -> Calcium cation
* Calcium cation -> CAMKK2
* CAMKK2 -> PRKAA2 group (PRKAA2, PRKAA1, PRKAB2, PRKAB1, PRKAG2, PRKAG1, PRKAG3); CAMK4 (phosphorylation)
* PRKAA2 group -> the complex of TSC2 + TSC1 (phosphorylation)
* PRKAA2 group -> NAD+
* PRKAA2 group -| MTOR/RPTOR/AKT1S1
* PRKAA2 group -> FOXO1/FOXO3
* NAD+ -> SIRT1/118628493 [SIRT1]
* SIRT1/118628493 [SIRT1] -> PPARGC1A; FOXO1/FOXO3
* SIRT1/118628493 [SIRT1] -| BAX; TP53; NFKB1/RELA; PPARG
* CAMK4 => PPARGC1A (indirect effect)
* Metformin -> PRKAA2 group (indirect effect)
* Metformin -| MTOR/RPTOR/AKT1S1 (indirect effect)
* AMP -> STK11 (indirect effect)
* STK11 -> PRKAA2 group (phosphorylation)
* TP53 => SESN1/SESN3/SESN2
* SESN1/SESN3/SESN2 -> PRKAA2 group
* Resveratrol -> SIRT1/118628493 [SIRT1] (indirect effect)

Genes
* PIK3CA (118617106): phosphatidylinositol 4,5-bisphosphate 3-kinase catalytic subunit alpha isoform isoform X1 [K00922; EC 2.7.1.153]
* PIK3CD (118626944): phosphatidylinositol 4,5-bisphosphate 3-kinase catalytic subunit delta isoform isoform X1 [K00922; EC 2.7.1.153]
* PIK3CB (118632927): phosphatidylinositol 4,5-bisphosphate 3-kinase catalytic subunit beta isoform isoform X1 [K00922; EC 2.7.1.153]
* BAX (118638701): apoptosis regulator BAX [K02159]
* NFKB1 (118624789): nuclear factor NF-kappa-B p105 subunit isoform X1 [K02580]
* PIK3R2 (118616460): phosphatidylinositol 3-kinase regulatory subunit beta [K02649]
* 118626685: phosphatidylinositol 3-kinase regulatory subunit gamma isoform X1 [K02649]
* PIK3R1 (118642883): phosphatidylinositol 3-kinase regulatory subunit alpha isoform X1 [K02649]
* HRAS (118643162): GTPase HRas isoform X1 [K02833]
* EIF4E (118615445): eukaryotic translation initiation factor 4E isoform X1 [K03259]
* EIF4E1B (118616276): eukaryotic translation initiation factor 4E type 1B [K03259]
* EIF4E2 (118625420): eukaryotic translation initiation factor 4E type 2 isoform X1 [K03259]
* 118627662: eukaryotic translation initiation factor 4E-like [K03259]
* CAT (118627656): catalase isoform X1 [K03781; EC 1.11.1.6]
* PRKACA (118615793): cAMP-dependent protein kinase catalytic subunit alpha [K04345; EC 2.7.11.11]
* PRKACB (118626166): cAMP-dependent protein kinase catalytic subunit beta isoform X1 [K04345; EC 2.7.11.11]
* ATF4 (118623538): cyclic AMP-dependent transcription factor ATF-4 [K04374]
* ATF2 (118625175): cyclic AMP-dependent transcription factor ATF-2 isoform X1 [K04450]
* TP53 (118634552): cellular tumor antigen p53 isoform X1 [K04451]
* 118619617: LOW QUALITY PROTEIN: RAC-alpha serine/threonine-protein kinase-like [K04456; EC 2.7.11.1]
* AKT1 (118630299): RAC-alpha serine/threonine-protein kinase [K04456; EC 2.7.11.1]
* AKT2 (118638405): RAC-beta serine/threonine-protein kinase isoform X1 [K04456; EC 2.7.11.1]
* AKT3 (118640620): RAC-gamma serine/threonine-protein kinase isoform X1 [K04456; EC 2.7.11.1]
* INS (118628933): insulin [K04526]
* INSR (118615134): insulin receptor [K04527; EC 2.7.10.1]
* SOD2 (118621119): superoxide dismutase [Mn], mitochondrial [K04564; EC 1.15.1.1]
* RPS6KB2 (118627654): ribosomal protein S6 kinase beta-2 isoform X1 [K04688; EC 2.7.11.1]
* RPS6KB1 (118634239): ribosomal protein S6 kinase beta-1 isoform X1 [K04688; EC 2.7.11.1]
* RELA (118628367): transcription factor p65 [K04735]
* IGF1R (118640813): insulin-like growth factor 1 receptor [K05087; EC 2.7.10.1]
* IGF1 (118624040): insulin-like growth factor I isoform X1 [K05459]
* CAMK4 (118641608): calcium/calmodulin-dependent protein kinase type IV [K05869; EC 2.7.11.17]
* CREB1 (118624959): cyclic AMP-responsive element-binding protein 1 isoform X1 [K05870]
* IRS2 (118622304): insulin receptor substrate 2 [K07187]
* PRKAA2 (118626404): 5'-AMP-activated protein kinase catalytic subunit alpha-2 [K07198; EC 2.7.11.31]
* PRKAA1 (118641812): 5'-AMP-activated protein kinase catalytic subunit alpha-1 isoform X1 [K07198; EC 2.7.11.31]
* PRKAB2 (118637324): 5'-AMP-activated protein kinase subunit beta-2 isoform X1 [K07199]
* PRKAB1 (118640238): 5'-AMP-activated protein kinase subunit beta-1 [K07199]
* PRKAG2 (118619752): 5'-AMP-activated protein kinase subunit gamma-2 isoform X1 [K07200]
* PRKAG1 (118624156): 5'-AMP-activated protein kinase subunit gamma-1 isoform X1 [K07200]
* PRKAG3 (118625416): 5'-AMP-activated protein kinase subunit gamma-3 [K07200]
* FOXO1 (118622708): forkhead box protein O1 [K07201]
* PPARGC1A (118643267): peroxisome proliferator-activated receptor gamma coactivator 1-alpha [K07202]
* MTOR (118627075): serine/threonine-protein kinase mTOR isoform X1 [K07203; EC 2.7.11.1]
* RPTOR (118633821): regulatory-associated protein of mTOR [K07204]
* EIF4EBP1 (118622710): eukaryotic translation initiation factor 4E-binding protein 1 [K07205]
* TSC1 (118629416): hamartin isoform X1 [K07206]
* TSC2 (118642250): tuberin isoform X1 [K07207]
* RHEB (118619958): GTP-binding protein Rheb isoform X1 [K07208]
* ADIPOQ (118617376): adiponectin [K07296]
* 118620738: adiponectin receptor [K07297]
* ADIPOR2 (118623603): adiponectin receptor protein 2 [K07297]
* ADIPOR1 (118640658): adiponectin receptor protein 1 isoform X1 [K07297]
* STK11 (118643522): serine/threonine-protein kinase STK11 isoform X1 [K07298; EC 2.7.11.1]
* CAMKK2 (118640013): calcium/calmodulin-dependent protein kinase kinase 2 isoform X1 [K07359; EC 2.7.11.17]
* KRAS (118624619): GTPase KRas isoform X1 [K07827]
* NRAS (118637822): GTPase NRas [K07828]
* ADCY1 (118620164): adenylate cyclase type 1 [K08041; EC 4.6.1.1]
* ADCY2 (118642779): adenylate cyclase type 2 [K08042; EC 4.6.1.1]
* ADCY3 (118630645): adenylate cyclase type 3 [K08043; EC 4.6.1.1]
* ADCY4 (118631458): adenylate cyclase type 4 [K08044; EC 4.6.1.1]
* ADCY5 (118617134): adenylate cyclase type 5 isoform X1 [K08045; EC 4.6.1.1]
* ADCY6 (118623920): adenylate cyclase type 6 isoform X1 [K08046; EC 4.6.1.1]
* ADCY7 (118639510): adenylate cyclase type 7 isoform X1 [K08047; EC 4.6.1.1]
* ADCY8 (118631528): adenylate cyclase type 8 isoform X1 [K08048; EC 4.6.1.1]
* ADCY9 (118642221): adenylate cyclase type 9 [K08049; EC 4.6.1.1]
* ATG13 (118627558): autophagy-related protein 13 isoform X1 [K08331]
* ATG5 (118621103): autophagy protein 5 isoform X1 [K08339]
* PPARG (118633087): peroxisome proliferator-activated receptor gamma isoform X1 [K08530]
* APPL1 (118633236): DCC-interacting protein 13-alpha isoform X1 [K08733]
* CREB5 (118620061): cyclic AMP-responsive element-binding protein 5 isoform X1 [K09047]
* CREB3L3 (118615816): cyclic AMP-responsive element-binding protein 3-like protein 3 isoform X1 [K09048]
* CREB3L2 (118620417): cyclic AMP-responsive element-binding protein 3-like protein 2 [K09048]
* CREB3L1 (118628166): cyclic AMP-responsive element-binding protein 3-like protein 1 [K09048]
* CREB3 (118629628): cyclic AMP-responsive element-binding protein 3 isoform X1 [K09048]
* CREB3L4 (118637511): cyclic AMP-responsive element-binding protein 3-like protein 4 isoform X1 [K09048]
* ATF6B (118621725): cyclic AMP-dependent transcription factor ATF-6 beta [K09049]
* FOXO3 (118621858): forkhead box protein O3 [K09408]
* SESN1 (118620952): sestrin-1 isoform X1 [K10141]
* SESN3 (118628981): sestrin-3 [K10141]
* 118628493: LOW QUALITY PROTEIN: NAD-dependent protein deacetylase sirtuin-1-like [K11411; EC 2.3.1.286]
* SIRT1 (118632263): NAD-dependent protein deacetylase sirtuin-1 isoform X1 [K11411; EC 2.3.1.286]
* EHMT2 (118621070): histone-lysine N-methyltransferase EHMT2 isoform X1 [K11420; EC 2.1.1.355]
* EHMT1 (118629406): histone-lysine N-methyltransferase EHMT1 isoform X1 [K11420; EC 2.1.1.355]
* KL (118622752): klotho [K14756; EC 3.2.1.31]
* IRS1 (118625363): insulin receptor substrate 1 [K16172]
* AKT1S1 (118638271): proline-rich AKT1 substrate 1 [K16184]
* IRS4 (118636678): insulin receptor substrate 4 [K17446]
* RB1CC1 (118631718): RB1-inducible coiled-coil protein 1 isoform X1 [K17589]
* ATG101 (118624521): autophagy-related protein 101 [K19730]
* SESN2 (118626857): sestrin-2 [K20394]
* ULK1 (118639772): serine/threonine-protein kinase ULK1 isoform X1 [K21357; EC 2.7.11.1]
